Organism: Anoplopoma fimbria. Proteins placed by automatic annotation (unreviewed entries).

Sub-pathway: D-glucuronate from myo-inositol
Step 1 of 1: inositol oxygenase (EC 1.13.99.1). Genes: MIOX (C3KHV1)
  myo-inositol + O2 = D-glucuronate + H2O + H(+) [RHEA:23696]

Pathway: myo-inositol degradation into D-glucuronate (polyol metabolism) in Anoplopoma fimbria.
